A KEGG organism pathway
Organism: Cynara cardunculus var. scolymus (artichoke) (Eukaryotes > Plants > Eudicots > Daisy family)
Projected from a reference pathway through KEGG orthologs, so not all of it need apply to this organism.

## Reaction sequence 1
1) Propanoyl-CoA <=> Propenoyl-CoA. Propanoyl-CoA + Oxygen <=> Propenoyl-CoA + Hydrogen peroxide (R12356, EC 1.3.3.6). Catalysed by acyl-CoA oxidase: LOC112515802 (112515802), LOC112521274 (112521274), LOC112520669 (112520669), LOC112512460 (112512460), LOC112506553 (112506553).
2) Propenoyl-CoA <=> 3-Hydroxypropionyl-CoA. 3-Hydroxypropionyl-CoA <=> Propenoyl-CoA + H2O (R03045, EC 4.2.1.17). Catalysed by enoyl-CoA hydratase: 112519175.
3) 3-Hydroxypropionyl-CoA => 3-Hydroxypropanoate. 3-Hydroxypropanoate + CoA <=> 3-Hydroxypropionyl-CoA + H2O (R03158, EC 3.1.2.4). Catalysed by 3-hydroxyisobutyryl-CoA hydrolase: LOC112501613 (112501613), LOC112500005 (112500005), LOC112526364 (112526364), LOC112529372 (112529372), LOC112529575 (112529575), LOC112516148 (112516148), LOC112529075 (112529075), LOC112524832 (112524832).
4) 3-Hydroxypropanoate <=> 3-Oxopropanoate. 3-Hydroxypropanoate + NAD+ <=> 3-Oxopropanoate + NADH + H+ (R01608, EC 1.1.1.59). Catalysed by 3-hydroxyisobutyrate/3-hydroxypropionate dehydrogenase: 112512592.
5) 3-Oxopropanoate => Acetyl-CoA. 3-Oxopropanoate + CoA + NAD+ <=> Acetyl-CoA + CO2 + NADH + H+ (R00705, EC 1.2.1.18, 1.2.1.27). Catalysed by malonate-semialdehyde dehydrogenase (acetylating) / methylmalonate-semialdehyde dehydrogenase: 112505287, 112517180. Alternatively: 3-Oxopropanoate + CoA + NADP+ <=> Acetyl-CoA + CO2 + NADPH + H+ (R00706, EC 1.2.1.18). Catalysed by malonate-semialdehyde dehydrogenase (acetylating) / methylmalonate-semialdehyde dehydrogenase: 112505287, 112517180.

## Further reactions
* Propanoyl-CoA <=> Propionyladenylate. Propionyladenylate + CoA <=> AMP + Propanoyl-CoA (R00926, EC 6.2.1.1). Catalysed by acetyl-CoA synthetase: LOC112502935 (112502935), LOC112525763 (112525763).
* Propionyladenylate <=> Propanoate. ATP + Propanoate <=> Diphosphate + Propionyladenylate (R01354, EC 6.2.1.1). Catalysed by acetyl-CoA synthetase: LOC112502935, LOC112525763.
* Thiamin diphosphate + 2-Oxobutanoate => 2-(alpha-Hydroxypropyl)thiamine diphosphate. 2-Oxobutanoate + Thiamin diphosphate <=> 2-(alpha-Hydroxypropyl)thiamine diphosphate + CO2 (R10996, EC 1.2.4.4). Catalysed by 2-oxoisovalerate dehydrogenase E1 component subunit alpha: LOC112519881 (112519881), LOC112514734 (112514734), LOC112511227 (112511227), LOC112519488 (112519488); 2-oxoisovalerate dehydrogenase E1 component subunit beta: 112521519.
* 2-(alpha-Hydroxypropyl)thiamine diphosphate + Enzyme N6-(lipoyl)lysine <=> Enzyme N6-(S-propyldihydrolipoyl)lysine + Thiamin diphosphate (R10997, EC 1.2.4.4). Catalysed by 2-oxoisovalerate dehydrogenase E1 component subunit alpha: LOC112519881, LOC112514734, LOC112511227, LOC112519488; 2-oxoisovalerate dehydrogenase E1 component subunit beta: 112521519.
* Enzyme N6-(S-propyldihydrolipoyl)lysine => Enzyme N6-(dihydrolipoyl)lysine + Propanoyl-CoA. Propanoyl-CoA + Enzyme N6-(dihydrolipoyl)lysine <=> CoA + Enzyme N6-(S-propyldihydrolipoyl)lysine (R10998, EC 2.3.1.168). Catalysed by 2-oxoisovalerate dehydrogenase E2 component (dihydrolipoyl transacylase): 112527700.
* Enzyme N6-(dihydrolipoyl)lysine => Enzyme N6-(lipoyl)lysine. Enzyme N6-(dihydrolipoyl)lysine + NAD+ <=> Enzyme N6-(lipoyl)lysine + NADH + H+ (R07618, EC 1.8.1.4). Catalysed by dihydrolipoyl dehydrogenase: LOC112503495 (112503495), LOC112507058 (112507058), LOC112520783 (112520783).
* Acetyl-CoA => Malonyl-CoA. ATP + Acetyl-CoA + HCO3- <=> ADP + Orthophosphate + Malonyl-CoA (R00742, EC 6.4.1.2). Catalysed by acetyl-CoA carboxylase, biotin carboxylase subunit: 112522661; acetyl-CoA carboxylase carboxyl transferase subunit alpha: 112519426, 112519729, 112526996; acetyl-CoA carboxylase biotin carboxyl carrier protein: 112509624, 112514412, 112511279; acetyl-CoA carboxylase / biotin carboxylase 1: 112508790.
* Malonyl-CoA => Acetyl-CoA. Malonyl-CoA <=> Acetyl-CoA + CO2 (R00233, EC 4.1.1.9). Catalysed by malonyl-CoA decarboxylase: 112518980.
* (S)-Methylmalonate semialdehyde => Propanoyl-CoA. (S)-Methylmalonate semialdehyde + CoA + NAD+ <=> Propanoyl-CoA + CO2 + NADH + H+ (R00935, EC 1.2.1.27). Catalysed by malonate-semialdehyde dehydrogenase (acetylating) / methylmalonate-semialdehyde dehydrogenase: 112505287, 112517180.
* Succinate <=> Succinyl-CoA. GTP + Succinate + CoA <=> GDP + Orthophosphate + Succinyl-CoA (R00432, EC 6.2.1.4). Catalysed by succinyl-CoA synthetase alpha subunit: LOC112527453 (112527453); succinyl-CoA synthetase beta subunit: LOC112505750 (112505750), LOC112518186 (112518186).
* 2-Hydroxybutanoic acid <=> 2-Oxobutanoate. 2-Hydroxybutanoic acid + NAD+ <=> 2-Oxobutanoate + NADH + H+ (R01000, EC 1.1.1.27). Catalysed by L-lactate dehydrogenase: 112521475, 112528113.

The pathway described above: Propanoate metabolism - Cynara cardunculus var. scolymus (artichoke)
KEGG pathway ccav00640
Class: Metabolism > Carbohydrate metabolism
